Hydrolases: acting on ether bonds (EC 3.3) in the metabolic network maranas_iVS941_2 of Methanosarcina acetivorans (strain ATCC 35395 / DSM 2834 / JCM 12185 / C2A)

- epoxide hydrolase (R02822): an alditol <=> an epoxide + H2O [cytoplasm]. EC 3.3.2.10
